Prephenate biosynthesis in Runella aurantiaca

Class: Metabolic intermediate biosynthesis. Proteins placed by automatic annotation (unreviewed entries).

Sub-pathway: prephenate from chorismate
Step 1 of 1: chorismate mutase (EC 5.4.99.5); prephenate dehydratase (EC 4.2.1.51). Genes: DVG78_08750 (A0A369IBD0)
  chorismate = prephenate [RHEA:13897]
  prephenate + H(+) = 3-phenylpyruvate + CO2 + H2O [RHEA:21648]
